Acetoin degradation in Amycolatopsis rhizosphaerae

Class: Ketone degradation. Proteins placed by automatic annotation (unreviewed entries).

Other members. Genes: FNH05_22620 (A0A558C0G1)
